Carbohydrate-active enzymes of one genome, by CAZy family (locus or protein name [GenBank protein]).
Glycoside Hydrolases (GH) in 11 proteins; GlycosylTransferases (GT) in 40 proteins; Carbohydrate Esterases (CE) in 5 proteins; Carbohydrate-Binding Modules (CBM) in 2 proteins

GH1 (1): M1L98_15430 [WYA75188.1]
GH4 (2): M1L98_02150 [WYA75973.1]; M1L98_15220 [WYA75147.1]
GH13 (1): M1L98_13475 [WYA74803.1]
GH24 (1): M1L98_09795 [WYA74095.1]
GH73 (2): M1L98_15830 [WYA75266.1]; M1L98_07760 [WYA77045.1]
GH77 (1): M1L98_04215 (MalQ) [WYA76377.1]
GH88 (1): M1L98_07595 [WYA77013.1]
GHnc (1): M1L98_04430 [WYA76419.1]
GT2 (9): M1L98_05915 [WYA76706.1]; M1L98_02435 [WYA76030.1]; M1L98_02455 [WYA76034.1]; M1L98_05720 [WYA76674.1]; M1L98_12445 [WYA74611.1]; M1L98_05940 [WYA76711.1]; M1L98_01045 [WYA75776.1]; M1L98_05765 [WYA76683.1]; M1L98_05895 [WYA76702.1]
GT4 (9): M1L98_05385 [WYA76608.1]; M1L98_05910 [WYA76705.1]; M1L98_05680 [WYA76666.1]; M1L98_04055 (fragment) [WYA76347.1]; M1L98_05900 [WYA76703.1]; M1L98_05695 [WYA76669.1]; M1L98_04060 [WYA76348.1]; M1L98_04140 [WYA76363.1]; M1L98_05355 [WYA76602.1]
GT4+CE4 (1): M1L98_08430 [WYA77175.1]
GT5 (1): M1L98_04190 [WYA76372.1]
GT9 (6): M1L98_01055 [WYA75778.1]; M1L98_01050 [WYA75777.1]; M1L98_04030 [WYA76342.1]; M1L98_05360 [WYA76603.1]; M1L98_00505 [WYA75676.1]; M1L98_01065 [WYA75780.1]
GT19 (1): M1L98_04345 (LpxB) [WYA76402.1]
GT28 (1): M1L98_17290 (MurG) [WYA75528.1]
GT30 (1): M1L98_13990 [WYA74905.1]
GT32 (1): M1L98_05920 [WYA76707.1]
GT35 (1): M1L98_04210 [WYA76376.1]
GT51 (2): M1L98_05315 (PbpC) (fragment) [WYA76595.1]; M1L98_09175 [WYA73975.1]
GT104 (1): M1L98_10875 (EarP) [WYA74307.1]
GT119 (2): M1L98_03870 (RodA) [WYA76311.1]; M1L98_07245 [WYA76950.1]
GTnc (4): M1L98_04145 (fragment) [WYA76364.1]; M1L98_04120 [WYA76359.1]; M1L98_12395 [WYA74601.1]; M1L98_05715 (fragment) [WYA76673.1]
CE4 (1): M1L98_04065 [WYA76349.1]
CE7 (1): M1L98_01325 [WYA75826.1]
CE9 (1): M1L98_05125 (NagA) [WYA76557.1]
CE11 (1): M1L98_04325 (LpxC) [WYA76398.1]
CBM48+GH13 (1): M1L98_04205 (GlgB) [WYA76375.1]
CBM50+CBM50 (1): M1L98_02990 [WYA76138.1]

Together, these records describe Fusobacterium ulcerans SB070.